Pathway: Ascorbate and aldarate metabolism - Butyrivibrio hungatei
KEGG pathway bhu00053
Organism: Butyrivibrio hungatei (Prokaryotes > Bacteria > Clostridia > Butyrivibrio)
The steps and any description are KEGG's general ones. This genome's genes are matched to them by orthology.
Class: Metabolism > Carbohydrate metabolism

## UDP-GlcA/GalA biosynthesis, UDP-Glc => UDP-GlcA => UDP-GalA (module M00999, complete in this genome)
1) UDP-glucose => UDP-glucuronate. UDP-glucose + H2O + 2 NAD+ <=> UDP-glucuronate + 2 NADH + 2 H+ (R00286, EC 1.1.1.22). Catalysed by UDPglucose 6-dehydrogenase: bhn_I1055, bhn_I0470.
2) UDP-glucuronate <=> UDP-D-galacturonate (R01385, EC 5.1.3.6). Catalysed by UDP-glucuronate 4-epimerase: bhn_I0498.

## Further reactions
* L-Ribulose 5-phosphate <=> D-Xylulose 5-phosphate (R05850, EC 5.1.3.4). Catalysed by L-ribulose-5-phosphate 4-epimerase: bhn_I2637.
* D-Glucuronolactone <=> D-Glucarate. D-Glucuronolactone + NAD+ + 2 H2O <=> D-Glucarate + NADH + H+ (R02957, EC 1.2.1.3). Catalysed by aldehyde dehydrogenase (NAD+): bhn_I0665.
* 2,5-Dioxopentanoate <=> 2-Oxoglutarate. 2,5-Dioxopentanoate + NADP+ + H2O <=> 2-Oxoglutarate + NADPH + H+ (R00264, EC 1.2.1.3). Catalysed by aldehyde dehydrogenase (NAD+): bhn_I0665.

## Modules complete in this genome
* UDP-GlcA/GalA biosynthesis, UDP-Glc => UDP-GlcA => UDP-GalA (M00999)
